Organism: Trifolium pratense
Source: MapMan bin assignment (PLAZA 5.0)

Genes assigned to this bin (1):
- TPR.G34137

MapMan bin: RNA processing > RNA modification > methylthiolation > tRNA methylthiotransferase
Identifier: 16.5.6.1
Parent bin: RNA processing > RNA modification > methylthiolation
